Siroheme biosynthesis in Deinococcus arcticus

Class: Porphyrin-containing compound metabolism. Proteins placed by automatic annotation (unreviewed entries).

Sub-pathway: sirohydrochlorin from precorrin-2
Step 1 of 1: precorrin-2 dehydrogenase (EC 1.3.1.76). Genes: C8263_07735 (A0A2T3W8V4)
  precorrin-2 + NAD(+) = sirohydrochlorin + NADH + 2 H(+) [RHEA:15613]
